Regulon: Potri.013G090400 targets
Species: Populus trichocarpa
Database: PlantRegMap
Method: promoter scan with the factor's binding motif, no further support

Genes with the motif in their promoter (475):
Potri.004G028300, Potri.001G170000, Potri.007G108600, Potri.016G044800, Potri.012G056000, Potri.008G147900, Potri.019G040800, Potri.015G104400, Potri.007G019500, Potri.004G188600, Potri.001G442500, Potri.006G230900, Potri.015G045300, Potri.001G440300, Potri.017G020900, Potri.014G137900, Potri.010G107300, Potri.001G057000, Potri.001G226500, Potri.T079100, Potri.T107300, Potri.013G146500, Potri.016G050400, Potri.016G067900, Potri.001G157900,
Potri.006G052200, Potri.010G073200, Potri.018G003000, Potri.006G241800, Potri.006G078000, Potri.006G181700, Potri.010G001400, Potri.019G088200, Potri.016G120400, Potri.004G178500, Potri.010G245900, Potri.017G098600, Potri.003G144800, Potri.T153100, Potri.T169200, Potri.014G177600, Potri.009G067000, Potri.002G261300, Potri.004G169400, Potri.019G098500, Potri.016G075400, Potri.006G235500, Potri.005G032100, Potri.018G138900, Potri.015G107100,
Potri.018G130300, Potri.010G234000, Potri.008G040100, Potri.018G067600, Potri.003G113100, Potri.001G042500, Potri.007G080500, Potri.014G105300, Potri.001G135600, Potri.004G121700, Potri.001G352500, Potri.012G046200, Potri.001G279000, Potri.001G150300, Potri.T042300, Potri.002G202800, Potri.008G032200, Potri.002G164400, Potri.010G215600, Potri.019G113500, Potri.002G062800, Potri.001G396800, Potri.T070400, Potri.007G092000, Potri.005G024300,
Potri.004G013500, Potri.009G073300, Potri.013G020900, Potri.004G230100, Potri.015G093800, Potri.014G059700, Potri.015G090800, Potri.001G029300, Potri.010G192500, Potri.009G075300, Potri.008G029800, Potri.009G114300, Potri.007G138600, Potri.004G225700, Potri.008G187900, Potri.001G032100, Potri.017G022000, Potri.006G188300, Potri.T118300, Potri.010G053500, Potri.011G042600, Potri.004G149200, Potri.005G180300, Potri.009G022800, Potri.016G006200,
Potri.017G019400, Potri.015G074200, Potri.004G178400, Potri.012G067600, Potri.018G123000, Potri.010G207800, Potri.001G304100, Potri.011G099000, Potri.011G102700, Potri.006G119300, Potri.005G144200, Potri.005G037900, Potri.011G118800, Potri.004G022600, Potri.017G075900, Potri.001G272800, Potri.012G086800, Potri.010G231000, Potri.015G133600, Potri.T108600, Potri.006G145200, Potri.008G054900, Potri.013G087900, Potri.017G138600, Potri.015G022500,
Potri.010G152600, Potri.T133400, Potri.002G104200, Potri.001G452500, Potri.009G029200, Potri.T165000, Potri.T100000, Potri.014G101100, Potri.012G021900, Potri.001G401000, Potri.001G343500, Potri.018G082800, Potri.013G123000, Potri.017G125500, Potri.009G030600, Potri.018G034800, Potri.017G119800, Potri.012G102000, Potri.018G022900, Potri.002G173200, Potri.001G419300, Potri.019G119700, Potri.007G138200, Potri.004G102500, Potri.007G123400,
Potri.010G210500, Potri.001G112100, Potri.007G070600, Potri.001G010000, Potri.017G041500, Potri.008G029200, Potri.003G055200, Potri.T078800, Potri.010G097200, Potri.012G065100, Potri.009G020800, Potri.002G174500, Potri.014G055000, Potri.006G253600, Potri.006G202400, Potri.013G098400, Potri.004G176600, Potri.017G022300, Potri.001G042200, Potri.008G099200, Potri.006G087800, Potri.008G001000, Potri.017G023800, Potri.010G123700, Potri.018G090700,
Potri.014G111600, Potri.009G080900, Potri.018G024000, Potri.013G004600, Potri.008G028500, Potri.006G098200, Potri.005G148100, Potri.007G109500, Potri.001G108300, Potri.007G014100, Potri.010G175600, Potri.002G009200, Potri.008G131400, Potri.014G022800, Potri.009G081000, Potri.002G042200, Potri.001G320900, Potri.001G109900, Potri.018G060600, Potri.004G102000, Potri.006G004600, Potri.006G031900, Potri.018G100000, Potri.017G083100, Potri.017G022900,
Potri.T047800, Potri.009G088600, Potri.010G071200, Potri.017G099000, Potri.008G030200, Potri.012G054900, Potri.011G019200, Potri.010G059400, Potri.012G064400, Potri.010G245800, Potri.019G079400, Potri.003G127400, Potri.008G139700, Potri.003G180300, Potri.001G291000, Potri.002G098700, Potri.005G108700, Potri.003G102800, Potri.006G249300, Potri.005G219600, Potri.001G003500, Potri.003G222000, Potri.001G229500, Potri.T010300, Potri.016G059100,
Potri.002G189400, Potri.007G098600, Potri.006G129000, Potri.014G004500, Potri.016G131200, Potri.004G078100, Potri.006G155500, Potri.016G044600, Potri.005G143500, Potri.003G029900, Potri.018G011100, Potri.001G413800, Potri.002G012700, Potri.001G392300, Potri.017G140900, Potri.002G226200, Potri.T007300, Potri.001G148000, Potri.013G102400, Potri.014G105400, Potri.001G325600, Potri.006G227300, Potri.006G074400, Potri.012G127900, Potri.002G106900,
Potri.009G064700, Potri.007G090500, Potri.005G143400, Potri.012G042300, Potri.019G003800, Potri.T111400, Potri.010G044600, Potri.009G082200, Potri.018G083500, Potri.T078500, Potri.003G082400, Potri.001G181000, Potri.009G073000, Potri.004G143200, Potri.009G066600, Potri.009G036500, Potri.018G020800, Potri.006G036700, Potri.005G119800, Potri.009G127200, Potri.007G101600, Potri.002G242200, Potri.005G018200, Potri.002G057700, Potri.005G143600,
Potri.012G053900, Potri.014G002100, Potri.008G199000, Potri.001G173500, Potri.004G025800, Potri.006G064600, Potri.019G097100, Potri.015G109500, Potri.012G111400, Potri.011G148900, Potri.010G094400, Potri.006G017100, Potri.009G164100, Potri.015G061800, Potri.003G072200, Potri.017G113300, Potri.012G140100, Potri.001G377800, Potri.017G129600, Potri.016G113700, Potri.012G068600, Potri.019G119900, Potri.T080900, Potri.002G219100, Potri.009G025900,
Potri.011G005700, Potri.018G046600, Potri.013G125000, Potri.010G179400, Potri.001G224400, Potri.002G252600, Potri.010G086000, Potri.014G195100, Potri.003G119000, Potri.002G206500, Potri.002G063700, Potri.005G166500, Potri.010G006800, Potri.014G115500, Potri.010G170500, Potri.013G107200, Potri.T079000, Potri.001G241500, Potri.018G142400, Potri.017G154600, Potri.014G098200, Potri.011G152600, Potri.011G129500, Potri.008G068900, Potri.006G206600,
Potri.001G311600, Potri.017G019700, Potri.005G182700, Potri.004G002200, Potri.013G134900, Potri.007G058100, Potri.003G094300, Potri.002G078600, Potri.019G003700, Potri.004G095900, Potri.013G045900, Potri.002G068100, Potri.008G219000, Potri.007G037900, Potri.015G095900, Potri.006G196700, Potri.001G204400, Potri.004G085700, Potri.014G122600, Potri.017G040300, Potri.007G071000, Potri.013G038500, Potri.003G205200, Potri.006G133400, Potri.003G152700,
Potri.015G099300, Potri.008G042600, Potri.018G007700, Potri.003G146900, Potri.002G188500, Potri.T165900, Potri.001G398100, Potri.017G135800, Potri.009G080700, Potri.006G240700, Potri.004G026000, Potri.009G019600, Potri.019G037200, Potri.008G068300, Potri.002G085500, Potri.014G143200, Potri.001G149200, Potri.006G154600, Potri.013G091200, Potri.008G039100, Potri.T048600, Potri.001G030800, Potri.001G388600, Potri.T047400, Potri.001G219500,
Potri.001G010200, Potri.019G010200, Potri.001G025100, Potri.019G020100, Potri.009G116700, Potri.001G396700, Potri.008G170800, Potri.009G155000, Potri.015G129400, Potri.008G129300, Potri.016G140100, Potri.013G019900, Potri.016G044200, Potri.009G109400, Potri.011G139700, Potri.006G038600, Potri.002G032300, Potri.018G033100, Potri.013G040200, Potri.019G089500, Potri.T048500, Potri.006G040200, Potri.006G094300, Potri.002G101000, Potri.002G230100,
Potri.006G209300, Potri.012G095000, Potri.005G004200, Potri.016G058500, Potri.013G099900, Potri.010G207900, Potri.005G180600, Potri.010G061200, Potri.006G153300, Potri.001G301900, Potri.001G374100, Potri.005G136700, Potri.009G154100, Potri.018G139700, Potri.009G081800, Potri.004G161400, Potri.006G235800, Potri.017G084700, Potri.017G127500, Potri.017G110000, Potri.013G146800, Potri.001G406400, Potri.005G049900, Potri.001G053800, Potri.014G090300,
Potri.017G010100, Potri.004G217000, Potri.001G327600, Potri.005G045500, Potri.017G074000, Potri.004G079300, Potri.015G007400, Potri.013G135100, Potri.002G126200, Potri.019G034200, Potri.010G109100, Potri.016G078700, Potri.017G025500, Potri.004G025700, Potri.001G287900, Potri.012G089600, Potri.016G116900, Potri.001G208400, Potri.002G255000, Potri.011G127200, Potri.005G114900, Potri.018G032800, Potri.005G055800, Potri.010G223500, Potri.010G108800,
Potri.006G175900, Potri.009G059000, Potri.004G043100, Potri.017G109000, Potri.013G156700, Potri.015G074800, Potri.004G189800, Potri.001G389100, Potri.016G066300, Potri.017G081800, Potri.006G170300, Potri.005G091500, Potri.009G066500, Potri.010G195000, Potri.001G190200, Potri.001G392200, Potri.013G114700, Potri.001G216100, Potri.013G130500, Potri.001G350100, Potri.005G100100, Potri.013G088300, Potri.011G054000, Potri.019G090500, Potri.002G010500
